Pathway: Fatty acid degradation - Paenibacillus polygoni
KEGG pathway ppog00071
Organism: Paenibacillus polygoni (Prokaryotes > Bacteria > Bacilli > Paenibacillus)
Projected from a reference pathway through KEGG orthologs, so not all of it need apply to this organism.
Class: Metabolism > Lipid metabolism

Reactions
- (S)-3-Hydroxyhexadecanoyl-CoA <=> 3-Oxopalmitoyl-CoA. (S)-3-Hydroxyhexadecanoyl-CoA + NAD+ <=> 3-Oxopalmitoyl-CoA + NADH + H+ (R04737, EC 1.1.1.35). Catalysed by 3-hydroxyacyl-CoA dehydrogenase: QPK24_14245.
- 3-Oxopalmitoyl-CoA <=> Tetradecanoyl-CoA + Acetyl-CoA. Tetradecanoyl-CoA + Acetyl-CoA <=> CoA + 3-Oxopalmitoyl-CoA (R03991, EC 2.3.1.16). Catalysed by acetyl-CoA acyltransferase: QPK24_14240.
- (S)-3-Hydroxytetradecanoyl-CoA <=> 3-Oxotetradecanoyl-CoA. (S)-3-Hydroxytetradecanoyl-CoA + NAD+ <=> 3-Oxotetradecanoyl-CoA + NADH (R04739, EC 1.1.1.35). Catalysed by 3-hydroxyacyl-CoA dehydrogenase: QPK24_14245.
- 3-Oxotetradecanoyl-CoA <=> Lauroyl-CoA + Acetyl-CoA. Lauroyl-CoA + Acetyl-CoA <=> CoA + 3-Oxotetradecanoyl-CoA (R03858, EC 2.3.1.16). Catalysed by acetyl-CoA acyltransferase: QPK24_14240.
- (S)-3-Hydroxydodecanoyl-CoA <=> 3-Oxododecanoyl-CoA. (S)-3-Hydroxydodecanoyl-CoA + NAD+ <=> 3-Oxododecanoyl-CoA + NADH + H+ (R04741, EC 1.1.1.35). Catalysed by 3-hydroxyacyl-CoA dehydrogenase: QPK24_14245.
- 3-Oxododecanoyl-CoA <=> Decanoyl-CoA + Acetyl-CoA. Decanoyl-CoA + Acetyl-CoA <=> CoA + 3-Oxododecanoyl-CoA (R04742, EC 2.3.1.16). Catalysed by acetyl-CoA acyltransferase: QPK24_14240.
- (S)-Hydroxydecanoyl-CoA <=> 3-Oxodecanoyl-CoA. (S)-Hydroxydecanoyl-CoA + NAD+ <=> 3-Oxodecanoyl-CoA + NADH + H+ (R04743, EC 1.1.1.35). Catalysed by 3-hydroxyacyl-CoA dehydrogenase: QPK24_14245.
- 3-Oxodecanoyl-CoA <=> Octanoyl-CoA + Acetyl-CoA. Octanoyl-CoA + Acetyl-CoA <=> CoA + 3-Oxodecanoyl-CoA (R03778, EC 2.3.1.16). Catalysed by acetyl-CoA acyltransferase: QPK24_14240.
- (S)-3-Hydroxyoctanoyl-CoA <=> 3-Oxooctanoyl-CoA. (S)-3-Hydroxyoctanoyl-CoA + NAD+ <=> 3-Oxooctanoyl-CoA + NADH + H+ (R04745, EC 1.1.1.35). Catalysed by 3-hydroxyacyl-CoA dehydrogenase: QPK24_14245.
- 3-Oxooctanoyl-CoA <=> Hexanoyl-CoA + Acetyl-CoA. Hexanoyl-CoA + Acetyl-CoA <=> CoA + 3-Oxooctanoyl-CoA (R04747, EC 2.3.1.16). Catalysed by acetyl-CoA acyltransferase: QPK24_14240.
- (S)-Hydroxyhexanoyl-CoA <=> 3-Oxohexanoyl-CoA. (S)-Hydroxyhexanoyl-CoA + NAD+ <=> 3-Oxohexanoyl-CoA + NADH + H+ (R04748, EC 1.1.1.35). Catalysed by 3-hydroxyacyl-CoA dehydrogenase: QPK24_14245.
- 3-Oxohexanoyl-CoA <=> Butanoyl-CoA + Acetyl-CoA. Acetyl-CoA + Butanoyl-CoA <=> CoA + 3-Oxohexanoyl-CoA (R01177, EC 2.3.1.16, 2.3.1.9). Catalysed by acetyl-CoA C-acetyltransferase: QPK24_13835; acetyl-CoA acyltransferase: QPK24_14240.
- (S)-3-Hydroxybutanoyl-CoA <=> Acetoacetyl-CoA. (S)-3-Hydroxybutanoyl-CoA + NAD+ <=> Acetoacetyl-CoA + NADH + H+ (R01975, EC 1.1.1.35). Catalysed by 3-hydroxyacyl-CoA dehydrogenase: QPK24_14245.
- Acetoacetyl-CoA <=> Acetyl-CoA. 2 Acetyl-CoA <=> CoA + Acetoacetyl-CoA (R00238, EC 2.3.1.16, 2.3.1.9). Catalysed by acetyl-CoA C-acetyltransferase: QPK24_13835; acetyl-CoA acyltransferase: QPK24_14240.
- Hexadecanoic acid <=> Palmitoyl-CoA. ATP + Hexadecanoic acid + CoA <=> AMP + Palmitoyl-CoA + Diphosphate (R01280, EC 6.2.1.3). Catalysed by long-chain-fatty-acid---CoA ligase: QPK24_14230.
- Primary alcohol <=> Aldehyde. Primary alcohol + NAD+ <=> Aldehyde + NADH + H+ (R00623, EC 1.1.1.1). Catalysed by S-(hydroxymethyl)glutathione dehydrogenase / alcohol dehydrogenase: QPK24_15130; acetaldehyde dehydrogenase / alcohol dehydrogenase: adhE (QPK24_16935).
- Aldehyde <=> Fatty acid. Aldehyde + NAD+ + H2O <=> Fatty acid + NADH + H+ (R00631, EC 1.2.1.3). Catalysed by aldehyde dehydrogenase (NAD+): QPK24_13740, QPK24_22165.
- Fatty acid => alpha-Hydroxy fatty acid. [Reduced NADPH---hemoprotein reductase] + Fatty acid + Oxygen <=> alpha-Hydroxy fatty acid + [Oxidized NADPH---hemoprotein reductase] + H2O (R04121, EC 1.14.14.1). Catalysed by cytochrome P450 / NADPH-cytochrome P450 reductase: QPK24_10085.

Modules complete in this genome
- beta-Oxidation, acyl-CoA synthesis (M00086)
